Pentose phosphate pathway in Achromobacter kerstersii

Class: Carbohydrate degradation. Proteins placed by automatic annotation (unreviewed entries).

Sub-pathway: D-ribose 5-phosphate from D-ribulose 5-phosphate (non-oxidative stage)
Step 1 of 1: ribose-5-phosphate isomerase (EC 5.3.1.6). Genes: rpiA (LMG3441_06077, A0A6S7AQU4)
  aldehydo-D-ribose 5-phosphate = D-ribulose 5-phosphate [RHEA:14657]

Sub-pathway: D-glyceraldehyde 3-phosphate and beta-D-fructose 6-phosphate from D-ribose 5-phosphate and D-xylulose 5-phosphate (non-oxidative stage)
Step 2 of 3: transaldolase (EC 2.2.1.2). Genes: tal (LMG3441_05226, A0A6S7ANS0)
  D-sedoheptulose 7-phosphate + D-glyceraldehyde 3-phosphate = D-erythrose 4-phosphate + beta-D-fructose 6-phosphate [RHEA:17053]
